Type X secretion system in Microvirga ossetica V53m

Genome GCF_002741015.1 (Alphaproteobacteria); 2 of 6 orthologous groups present.

- ChiX, Type X secretion system peptidoglycan hydrolase component ChiX (COG6078): BB934_RS45445 (WP_157934740.1, 199 aa), BB934_RS46590 (WP_099516306.1, 227 aa), BB934_RS47355 (WP_157934320.1, 107 aa)
- ZliS, Type X secretion system component, combines lysozyme-like N-acetylmuramidase GH108 and peptidoglycan hydrolase domains (COG3926): BB934_RS04495 (WP_099508557.1, 178 aa)
Not found in this genome: ChiW (COG6077), ChiY (COG6079), ChiZ (COG6080), LydA (COG6081)
